Pathway: RNA polymerase - Streptococcus oriscaviae
KEGG pathway sos03020
Organism: Streptococcus oriscaviae (Prokaryotes > Bacteria > Bacilli > Streptococcus)
Derived from the reference map by orthology, which does not show that the pathway is active here.
Class: Genetic Information Processing > Transcription

Genes
  rpoB (INT76_06250): DNA-directed RNA polymerase subunit beta [K03043; EC 2.7.7.6]
  rpoC (INT76_06245): DNA-directed RNA polymerase subunit beta' [K03046; EC 2.7.7.6]
  INT76_06400: DNA-directed RNA polymerase subunit alpha [K03040; EC 2.7.7.6]
  INT76_04420: DNA-directed RNA polymerase subunit omega [K03060; EC 2.7.7.6]
  INT76_05645: DNA-directed RNA polymerase subunit delta [K03048]
